5-phospho-alpha-D-ribose 1-diphosphate biosynthesis in Pseudomonas silesiensis

Class: Metabolic intermediate biosynthesis. Proteins placed by automatic annotation (unreviewed entries).

Sub-pathway: 5-phospho-alpha-D-ribose 1-diphosphate from D-ribose 5-phosphate (route I)
Step 1 of 1: ribose-phosphate diphosphokinase (EC 2.7.6.1). Genes: prs (PMA3_03735, A0A191YNG7)
  D-ribose 5-phosphate + ATP = 5-phospho-alpha-D-ribose 1-diphosphate + AMP + H(+) [RHEA:15609]

Sub-pathway: 5-phospho-alpha-D-ribose 1-diphosphate from D-ribose 5-phosphate (route II)
Step 3 of 3: ribose 1,5-bisphosphate phosphokinase (EC 2.7.4.23). Genes: phnN (PMA3_21395, A0A191YXG3)
  alpha-D-ribose 1,5-bisphosphate + ATP = 5-phospho-alpha-D-ribose 1-diphosphate + ADP [RHEA:20109]
